Organism: Homo sapiens
Evidence: text mining, prediction, high-throughput screens or automatic expansion of pathway diagrams; not curated as such by hand

Text-mined or predicted regulation:
- Transcription factors without a cited paper, each regulates transcription of [this gene product]: ATF4 [ReMap, DoRothEA confidence D]; CEBPA, CTCF, ESR1, ETS1, FOS, FOXA1, FOXP1, GATA2, TAL1, TFAP2C [PAZAR, DoRothEA confidence D]

Target: PRB2
Identifier: P02812
Protein name: Basic salivary proline-rich protein 2